Lyases: carbon-carbon lyases (EC 4.1) in the metabolic network rhea_GEOMG of Geobacter metallireducens (strain ATCC 53774 / DSM 7210 / GS-15)

- phosphoenolpyruvate carboxykinase (ATP): ADP + CO2 + phosphoenolpyruvate <=> ATP + oxaloacetate [generic compartment 1]. Genes: Gmet_3169. EC 4.1.1.49
- uroporphyrinogen decarboxylase: 4 CO2 + coproporphyrinogen III <=> 4 H(+) + uroporphyrinogen III [generic compartment 1]. Genes: Gmet_0016. EC 4.1.1.37
- phosphomethylpyrimidine synthase: 5'-deoxyadenosine + 4-amino-2-methyl-5-(phosphooxymethyl)pyrimidine + 3 H(+) + formate + CO + L-methionine <=> 5-amino-1-(5-phospho-beta-D-ribosyl)imidazole + S-adenosyl-L-methionine [generic compartment 1]. Genes: Gmet_2910. EC 4.1.99.17
- phosphatidylserine decarboxylase: a 1,2-diacyl-sn-glycero-3-phospho-L-serine <=> a 1,2-diacyl-sn-glycero-3-phosphoethanolamine + CO2 [generic compartment 1]. Genes: Gmet_1263. EC 4.1.1.65
- 5-hydroxybenzimidazole synthase: 5'-deoxyadenosine + 5-hydroxybenzimidazole + A + formate + NH4(+) + L-methionine + phosphate <=> AH2 + 5-amino-1-(5-phospho-beta-D-ribosyl)imidazole + S-adenosyl-L-methionine [generic compartment 1]. Genes: Gmet_0471. EC 4.1.99.23
- orotidine-5'-phosphate decarboxylase: orotidine 5'-phosphate + H(+) <=> UMP + CO2 [generic compartment 1]. Genes: Gmet_1355. EC 4.1.1.23
- arginine decarboxylase: CO2 + agmatine <=> H(+) + L-arginine [generic compartment 1]. Genes: Gmet_0904. EC 4.1.1.19
